L-lysine biosynthesis via DAP pathway in Vibrio anguillarum

Class: Amino-acid biosynthesis. Proteins placed by automatic annotation (unreviewed entries).

Sub-pathway: (S)-tetrahydrodipicolinate from L-aspartate
Step 1 of 4: aspartate kinase (EC 2.7.2.4). Genes: DYL72_10200 (A0A1Y0NYH1), lysC (DYL72_09365, A0A289G969)
  L-aspartate + ATP = 4-phospho-L-aspartate + ADP [RHEA:23776]
Step 1 of 4: aspartate kinase (EC 2.7.2.4); homoserine dehydrogenase (EC 1.1.1.3). Genes: DYL72_04460 (A0A289GEH7), DYL72_06120 (A0A289GF63)
  L-aspartate + ATP = 4-phospho-L-aspartate + ADP [RHEA:23776]
  L-homoserine + NAD(+) = L-aspartate 4-semialdehyde + NADH + H(+) [RHEA:15757]
  L-homoserine + NADP(+) = L-aspartate 4-semialdehyde + NADPH + H(+) [RHEA:15761]
Step 2 of 4: aspartate-semialdehyde dehydrogenase (EC 1.2.1.11). Genes: asd (DYL72_02575, V9I0H9), asd (DYL72_03075, V9I0I3)
  L-aspartate 4-semialdehyde + phosphate + NADP(+) = 4-phospho-L-aspartate + NADPH + H(+) [RHEA:24284]
Step 3 of 4: 4-hydroxy-tetrahydrodipicolinate synthase (EC 4.3.3.7). Genes: dapA (DYL72_03310, A0A289GDX8)
  L-aspartate 4-semialdehyde + pyruvate = (2S,4S)-4-hydroxy-2,3,4,5-tetrahydrodipicolinate + H2O + H(+) [RHEA:34171]
Step 4 of 4: 4-hydroxy-tetrahydrodipicolinate reductase (EC 1.17.1.8). Genes: dapB (DYL72_04570, A0A191W606)
  (S)-2,3,4,5-tetrahydrodipicolinate + NAD(+) + H2O = (2S,4S)-4-hydroxy-2,3,4,5-tetrahydrodipicolinate + NADH + H(+) [RHEA:35323]
  (S)-2,3,4,5-tetrahydrodipicolinate + NADP(+) + H2O = (2S,4S)-4-hydroxy-2,3,4,5-tetrahydrodipicolinate + NADPH + H(+) [RHEA:35331]

Sub-pathway: LL-2,6-diaminopimelate from (S)-tetrahydrodipicolinate (succinylase route)
Step 1 of 3: 2,3,4,5-tetrahydropyridine-2,6-dicarboxylate N-succinyltransferase (EC 2.3.1.117). Genes: dapD (DYL72_04290, A0A289GEG6)
  (S)-2,3,4,5-tetrahydrodipicolinate + succinyl-CoA + H2O = (S)-2-succinylamino-6-oxoheptanedioate + CoA [RHEA:17325]
Step 3 of 3: succinyl-diaminopimelate desuccinylase (EC 3.5.1.18). Genes: dapE (DYL72_03290, A0A191W5J4)
  N-succinyl-(2S,6S)-2,6-diaminopimelate + H2O = (2S,6S)-2,6-diaminopimelate + succinate [RHEA:22608]

Sub-pathway: DL-2,6-diaminopimelate from LL-2,6-diaminopimelate
Step 1 of 1: diaminopimelate epimerase (EC 5.1.1.7). Genes: dapF (DYL72_07970, A0A1Q1HP49)
  (2S,6S)-2,6-diaminopimelate = meso-2,6-diaminopimelate [RHEA:15393]

Sub-pathway: L-lysine from DL-2,6-diaminopimelate
Step 1 of 1: diaminopimelate decarboxylase (EC 4.1.1.20). Genes: lysA (DYL72_07965, A0A289G8M2)
  meso-2,6-diaminopimelate + H(+) = L-lysine + CO2 [RHEA:15101]
